Glycogen biosynthesis in Actinoallomurus bryophytorum

Class: Glycan biosynthesis. Proteins placed by automatic annotation (unreviewed entries).

Member: glucose-1-phosphate adenylyltransferase (EC 2.7.7.27). Genes: glgC (FB559_4700, A0A543CQ32)
  alpha-D-glucose 1-phosphate + ATP + H(+) = ADP-alpha-D-glucose + diphosphate [RHEA:12120]
Member: maltokinase (EC 2.7.1.175). Genes: FB559_0900 (A0A543CEM9)
  D-maltose + ATP = alpha-maltose 1-phosphate + ADP + H(+) [RHEA:31915]
Other members. Genes: glgB (FB559_0901, A0A543CE76)
